IMP biosynthesis via salvage pathway in Polyangium fumosum

Class: Purine metabolism. Proteins placed by automatic annotation (unreviewed entries).

Sub-pathway: IMP from hypoxanthine
Step 1 of 1: hypoxanthine phosphoribosyltransferase (EC 2.4.2.8). Genes: hpt (E8A74_45270, A0A4U1IQH9)
  IMP + diphosphate = hypoxanthine + 5-phospho-alpha-D-ribose 1-diphosphate [RHEA:17973]
  GMP + diphosphate = guanine + 5-phospho-alpha-D-ribose 1-diphosphate [RHEA:25424]
